# ANXA1
Organism: Sus scrofa
Protein name: Annexin A1

Ligands in cell-cell communication lists:
- CEMIP: listed by ConnectomeDB2025; inferred from the human pair; PMID 33473125